Organism: Thalassospira profundimaris. Proteins placed by automatic annotation (unreviewed entries).

Member: 3-hydroxyisobutyrate dehydrogenase (EC 1.1.1.31). Genes: TH30_07680 (A0A367X0Y9), TH25_06125 (A0A367XG22)
  3-hydroxy-2-methylpropanoate + NAD(+) = 2-methyl-3-oxopropanoate + NADH + H(+) [RHEA:17681]

Pathway: L-valine degradation (amino-acid degradation) in Thalassospira profundimaris.
